Pyridoxal 5'-phosphate salvage in Pochonia chlamydosporia 170

Class: Cofactor metabolism. Proteins placed by automatic annotation (unreviewed entries).

Other members. Genes: VFPPC_16427 (A0A179FCB6), VFPPC_05595 (A0A179FGY2)
